Integrin signaling - Daphnia pulex (common water flea)
KEGG pathway dpx04518
Organism: Daphnia pulex (common water flea) (Eukaryotes > Animals > other Arthropods > Crustaceans)
The steps and any description are KEGG's general ones. This genome's genes are matched to them by orthology.

Interactions and regulation (reference wiring, genes placed by orthology)
  DAPPUDRAFT_313559 [LAMA1_2] group (DAPPUDRAFT_313559 [LAMA1_2], DAPPUDRAFT_317030 [LAMA3_5], DAPPUDRAFT_300823 [LAMB1], DAPPUDRAFT_321711 [LAMC1]) activates DAPPUDRAFT_196539 [ITGB1].
  DAPPUDRAFT_324047 [COL9A] activates DAPPUDRAFT_196539 [ITGB1].
  DAPPUDRAFT_313559 [LAMA1_2] group activates DAPPUDRAFT_196539 [ITGB1].
  DAPPUDRAFT_324047 [COL9A] activates DAPPUDRAFT_196539 [ITGB1].
  DAPPUDRAFT_313559 [LAMA1_2] group activates DAPPUDRAFT_196539 [ITGB1].
  DAPPUDRAFT_315400 [RELN] activates DAPPUDRAFT_196539 [ITGB1].
  DAPPUDRAFT_213033 [THBS2S] activates DAPPUDRAFT_196539 [ITGB1].
  DAPPUDRAFT_313559 [LAMA1_2] group activates DAPPUDRAFT_196539 [ITGB1].
  DAPPUDRAFT_303147 [FBN1] activates DAPPUDRAFT_196539 [ITGB1].
  DAPPUDRAFT_213033 [THBS2S] activates DAPPUDRAFT_196539 [ITGB1].
  DAPPUDRAFT_324047 [COL9A] activates DAPPUDRAFT_196539 [ITGB1].
  DAPPUDRAFT_324047 [COL9A] activates DAPPUDRAFT_196539 [ITGB1].
  DAPPUDRAFT_313559 [LAMA1_2] group activates DAPPUDRAFT_196539 [ITGB1].
  DAPPUDRAFT_213033 [THBS2S] activates DAPPUDRAFT_196539 [ITGB1].
  DAPPUDRAFT_324047 [COL9A] group (DAPPUDRAFT_324047 [COL9A], DAPPUDRAFT_213033 [THBS2S], DAPPUDRAFT_303147 [FBN1], DAPPUDRAFT_313559 [LAMA1_2], DAPPUDRAFT_317030 [LAMA3_5], DAPPUDRAFT_300823 [LAMB1], DAPPUDRAFT_321711 [LAMC1], DAPPUDRAFT_315400 [RELN]) activates the complex of DAPPUDRAFT_196539 [ITGB1] + DAPPUDRAFT_304328 [ITGA8]/DAPPUDRAFT_319840 [ITGA8].
  The complex of DAPPUDRAFT_196539 [ITGB1] + DAPPUDRAFT_304328 [ITGA8]/DAPPUDRAFT_319840 [ITGA8] activates DAPPUDRAFT_208250 [FLNA]/DAPPUDRAFT_328542 [FLNA]/DAPPUDRAFT_328543 [FLNA], DAPPUDRAFT_41019 [TLN], DAPPUDRAFT_308937 [VCL], DAPPUDRAFT_306277 [PXN], DAPPUDRAFT_99081 [ACTN1_4], DAPPUDRAFT_199712 [FERMT2], the complex of DAPPUDRAFT_39424 [PARV] + DAPPUDRAFT_187931 [LIMS1_2] and DAPPUDRAFT_309895 [PTK2].
  DAPPUDRAFT_306277 [PXN] activates ACT1B group (ACT1B, ACT2B, ACT2A, ACT1A, ACT1C, ACT1D).
  DAPPUDRAFT_308937 [VCL] activates ACT1B group.
  DAPPUDRAFT_41019 [TLN] activates ACT1B group.
  DAPPUDRAFT_208250 [FLNA]/DAPPUDRAFT_328542 [FLNA]/DAPPUDRAFT_328543 [FLNA] activates ACT1B group.
  The complex of DAPPUDRAFT_39424 [PARV] + DAPPUDRAFT_187931 [LIMS1_2] activates ACT1B group.
  DAPPUDRAFT_99081 [ACTN1_4] activates ACT1B group.
  DAPPUDRAFT_309895 [PTK2] activates DAPPUDRAFT_111818 [PIK3R1_2_3] group (DAPPUDRAFT_111818 [PIK3R1_2_3], DAPPUDRAFT_43714 [PIK3R1_2_3], DAPPUDRAFT_117886 [PIK3CA_B_D], DAPPUDRAFT_300912 [PIK3CA_B_D], DAPPUDRAFT_333863 [PIK3CA_B_D]).
  DAPPUDRAFT_111818 [PIK3R1_2_3] group indirectly activates DAPPUDRAFT_299642 [AKT].
  DAPPUDRAFT_299642 [AKT] activates TOR by phosphorylation.
  GSK-3B inhibits ARM by phosphorylation.
  ARM indirectly activates DAPPUDRAFT_46610 [CCND3].
  DAPPUDRAFT_299952 [RAC1] group (DAPPUDRAFT_299952 [RAC1], DAPPUDRAFT_303838 [RAC1], DAPPUDRAFT_307551 [RAC1], DAPPUDRAFT_318272 [RAC1], DAPPUDRAFT_318274 [RAC1], DAPPUDRAFT_58641 [RAC1]) indirectly activates ACT1B group.
  DAPPUDRAFT_306746 [CDC42] indirectly activates ACT1B group.
  DAPPUDRAFT_53919 [EGFR]/DAPPUDRAFT_253800 [FLT1]/DAPPUDRAFT_331276 [FLT1] binds DAPPUDRAFT_306711 [NCK2].
  DAPPUDRAFT_306711 [NCK2] binds DAPPUDRAFT_187931 [LIMS1_2].

Genes
  DAPPUDRAFT_324047: hypothetical protein [K08131]
  DAPPUDRAFT_313559: hypothetical protein [K05637]
  DAPPUDRAFT_317030: hypothetical protein [K06240]
  DAPPUDRAFT_300823: hypothetical protein [K05636]
  DAPPUDRAFT_321711: hypothetical protein [K05635]
  DAPPUDRAFT_196539: hypothetical protein [K05719]
  DAPPUDRAFT_315400: hypothetical protein [K06249; EC 3.4.21.-]
  DAPPUDRAFT_213033: hypothetical protein [K04659]
  DAPPUDRAFT_303147: hypothetical protein [K06825]
  DAPPUDRAFT_304328: hypothetical protein [K06584]
  DAPPUDRAFT_319840: hypothetical protein [K06584]
  DAPPUDRAFT_208250: hypothetical protein [K04437]
  DAPPUDRAFT_328542: hypothetical protein [K04437]
  DAPPUDRAFT_328543: hypothetical protein [K04437]
  DAPPUDRAFT_41019: hypothetical protein [K06271]
  DAPPUDRAFT_306277: hypothetical protein [K05760]
  DAPPUDRAFT_308937: hypothetical protein [K05700]
  DAPPUDRAFT_99081: hypothetical protein [K05699]
  DAPPUDRAFT_199712: hypothetical protein [K17083]
  DAPPUDRAFT_39424: hypothetical protein [K06275]
  DAPPUDRAFT_187931: hypothetical protein [K23354]
  ACT1B (DAPPUDRAFT_228751): cytoplasmatic actin [K05692]
  ACT2B (DAPPUDRAFT_347736): muscle-specific actin [K05692]
  ACT2A (DAPPUDRAFT_347739): muscle-specific actin [K05692]
  ACT1A (DAPPUDRAFT_347740): cytoplasmatic actin [K05692]
  ACT1C (DAPPUDRAFT_347742): cytoplasmatic actin [K05692]
  ACT1D (DAPPUDRAFT_347743): cytoplasmatic actin [K05692]
  DAPPUDRAFT_299952: hypothetical protein [K04392]
  DAPPUDRAFT_303838: hypothetical protein [K04392]
  DAPPUDRAFT_307551: hypothetical protein [K04392]
  DAPPUDRAFT_318272: hypothetical protein [K04392]
  DAPPUDRAFT_318274: hypothetical protein [K04392]
  DAPPUDRAFT_58641: hypothetical protein [K04392]
  DAPPUDRAFT_306746: hypothetical protein [K04393]
  GSK-3B (DAPPUDRAFT_299658): glycogen synthase kinase 3 beta [K03083; EC 2.7.11.26]
  ARM (DAPPUDRAFT_290530): putative transcription coactivator armadillo [K02105]
  DAPPUDRAFT_46610: cyclin D, copy B-like protein [K10152]
  DAPPUDRAFT_299642: Akt1-like protein [K04456; EC 2.7.11.1]
  TOR (DAPPUDRAFT_347004): target of rapamycin-like protein [K07203; EC 2.7.11.1]
  DAPPUDRAFT_309895: hypothetical protein [K05725; EC 2.7.10.2]
  DAPPUDRAFT_117886: phosphatidylinositol 3-kinase [K00922; EC 2.7.1.153]
  DAPPUDRAFT_300912: hypothetical protein [K00922; EC 2.7.1.153]
  DAPPUDRAFT_333863: hypothetical protein [K00922; EC 2.7.1.153]
  DAPPUDRAFT_111818: putative phosphatidylinositol 3-kinase [K02649]
  DAPPUDRAFT_43714: putative phosphatidylinositol 3-kinase [K02649]
  DAPPUDRAFT_53919: hypothetical protein [K04361; EC 2.7.10.1]
  DAPPUDRAFT_253800: hypothetical protein [K05096; EC 2.7.10.1]
  DAPPUDRAFT_331276: hypothetical protein [K05096; EC 2.7.10.1]
  DAPPUDRAFT_306711: hypothetical protein [K19862]
